Organism: Parahaemophilus pittmaniae. Proteins placed by automatic annotation (unreviewed entries).

Sub-pathway: malonyl-CoA from acetyl-CoA
Step 1 of 1: biotin carboxylase (EC 6.3.4.14). Genes: accC (NCTC13335_00917, A0A377IXX2)
  N(6)-biotinyl-L-lysyl-[protein] + hydrogencarbonate + ATP = N(6)-carboxybiotinyl-L-lysyl-[protein] + ADP + phosphate + H(+) [RHEA:13501]
Step 1 of 1: acetyl-CoA carboxytransferase (EC 2.1.3.15). Genes: accD_2 (NCTC13335_01660, A0A377J045), accA (NCTC13335_02093, A0A377J1E1)
  N(6)-carboxybiotinyl-L-lysyl-[protein] + acetyl-CoA = N(6)-biotinyl-L-lysyl-[protein] + malonyl-CoA [RHEA:54728]

Pathway: malonyl-CoA biosynthesis (lipid metabolism) in Parahaemophilus pittmaniae.
